Nucleotides and nucleic acids in Reichenbachiella agariperforans DSM 26134
Subsystem of EMBL GEMs Reichenbachiella agariperforans DSM 26134, a genome-scale metabolic model of Reichenbachiella agariperforans DSM 26134. It holds 3 reactions and 2 genes.
The model file names no subsystems; reactions are grouped by the subsystem or pathway that their identifiers have in BiGG, VMH, KEGG or MetaCyc, so a group may be only a fragment of its pathway.

1. Deoxycytidine kinase (ADADir), EC 2.7.1.145, 2.7.1.213, 2.7.1.74
   ATP + Deoxycytidine -> ADP + DCMP + H+  (cytosol)
   Genes: WP_073118410.1

2. Phosphoribosylaminoimidazole synthetase (PRAIS_1), EC 6.3.3.1
   ATP + 2-(Formamido)-N1-(5-phospho-D-ribosyl)acetamidine -> ADP + 5-amino-1-(5-phospho-D-ribosyl)imidazole + H+ + Phosphate  (cytosol)
   Genes: WP_073121239.1

3. Uricase (URIC), EC 1.7.3.3
   2 H2O + O2 + Urate -> Allantoin + CO2 + Hydrogen peroxide  (cytosol)

Genes: WP_073118410.1, WP_073121239.1